Lipid metabolism > lipid degradation > sphingolipid degradation > sphingosine-1-phosphate lyase
Triticum aestivum, MapMan bin assignment (PLAZA 5.0)

Identifier: 5.7.5.4
Parent bin: Lipid metabolism > lipid degradation > sphingolipid degradation

Genes assigned to this bin (3):
- LOC123060230 (sphingosine-1-phosphate lyase)
- LOC123068726 (sphingosine-1-phosphate lyase)
- LOC123077232 (sphingosine-1-phosphate lyase)
